Pathway: Caprolactam degradation - Klebsiella africana
KEGG pathway kar00930
Organism: Klebsiella africana (Prokaryotes > Bacteria > Enterobacteria > Klebsiella)
Projected from a reference pathway through KEGG orthologs, so not all of it need apply to this organism.
Class: Metabolism > Xenobiotics biodegradation and metabolism

Reactions:
- epsilon-Caprolactone => 6-Hydroxyhexanoic acid. epsilon-Caprolactone + H2O <=> 6-Hydroxyhexanoic acid (R03751, EC 3.1.1.17). Catalysed by gluconolactonase: LGL98_00610.
- 5-Carboxy-2-pentenoyl-CoA => (3S)-3-Hydroxyadipyl-CoA. 5-Carboxy-2-pentenoyl-CoA + H2O <=> (3S)-3-Hydroxyadipyl-CoA (R06942, EC 4.2.1.17). Catalysed by enoyl-CoA hydratase: LGL98_13940; 3-hydroxyacyl-CoA dehydrogenase / enoyl-CoA hydratase / 3-hydroxybutyryl-CoA epimerase: fadJ (LGL98_07135); 3-hydroxyacyl-CoA dehydrogenase / enoyl-CoA hydratase / 3-hydroxybutyryl-CoA epimerase / enoyl-CoA isomerase: fadB (LGL98_23965).
- (3S)-3-Hydroxyadipyl-CoA => 3-Oxoadipyl-CoA. (3S)-3-Hydroxyadipyl-CoA + NAD+ <=> 3-Oxoadipyl-CoA + NADH + H+ (R06941, EC 1.1.1.35). Catalysed by 3-hydroxyacyl-CoA dehydrogenase / enoyl-CoA hydratase / 3-hydroxybutyryl-CoA epimerase: fadJ; 3-hydroxyacyl-CoA dehydrogenase / enoyl-CoA hydratase / 3-hydroxybutyryl-CoA epimerase / enoyl-CoA isomerase: fadB.
